Organism: Halococcus morrhuae DSM 1307. Proteins placed by automatic annotation (unreviewed entries).

Member: pyruvate, water dikinase (EC 2.7.9.2). Genes: C448_00487 (M0N4N6)
  pyruvate + ATP + H2O = phosphoenolpyruvate + AMP + phosphate + 2 H(+) [RHEA:11364]
Member: glucose-6-phosphate isomerase (EC 5.3.1.9). Genes: pgi (C448_03396, M0MSE5)
  alpha-D-glucose 6-phosphate = beta-D-fructose 6-phosphate [RHEA:11816]
Member: triose-phosphate isomerase (EC 5.3.1.1). Genes: tpiA (C448_07027, M0MLG9)
  D-glyceraldehyde 3-phosphate = dihydroxyacetone phosphate [RHEA:18585]

Pathway: gluconeogenesis (carbohydrate biosynthesis) in Halococcus morrhuae DSM 1307.
